# AGE-RAGE signaling pathway in diabetic complications - Dasypus novemcinctus (nine-banded armadillo)
KEGG pathway dnm04933
Organism: Dasypus novemcinctus (nine-banded armadillo) (Eukaryotes > Animals > Mammals > other Eutheria)
Derived from the reference map by orthology, which does not show that the pathway is active here.
Class: Human Diseases > Endocrine and metabolic disease

Advanced glycation end products (AGEs) are a complex group of compounds produced through the non-enzymatic glycation and oxidation of proteins, lipids and nucleic acids, primarily due to aging and under certain pathologic condition such as huperglycemia. Some of the best chemically characterized AGEs include N-epsilon-carboxy-methyl-lysine (CML), N-epsilon-carboxy-ethyl-lysine (CEL), and Imidazolone. The major receptor for AGEs, known as receptor for advanced glycation end products (RAGE or AGER), belongs to the immunoglobulin superfamily and has been described as a pattern recognition receptor. AGE/RAGE signaling elicits activation of multiple intracellular signal pathways involving NADPH oxidase, protein kinase C, and MAPKs, then resulting in NF-kappaB activity. NF-kappa B promotes the expression of pro-inflammatory cytokines such as IL-1, IL-6 and TNF-alpha and a variety of atherosclerosis-related genes, including VCAM-1, tissue factor, VEGF, and RAGE. In addition, JAK-STAT-mediated and PI3K-Akt-dependent pathways are induced via RAGE, which in turn participate in cell proliferation and apoptosis respectively. Hypoxia-mediated induction of Egr-1 was also shown to require the AGE-RAGE interaction. The results of these signal transductions have been reported to be the possible mechanism that initates diabetic complications.

[Interactions and regulation (reference wiring, genes placed by orthology)]
  Key: -> activation, -| inhibition, => induced expression, =| repressed expression, --- binding, -+- dissociation, ..> indirect effect, -/- lost interaction, ... state change.
  AGT -> AGTR1
  AGTR1 -> TGFB2/TGFB3; TGFB1 (indirect effect)
  TGFB1 -> TGFBR2
  TGFB2/TGFB3 -> TGFBR2
  TGFBR1 phosphorylates SMAD2/SMAD3
  SMAD2/SMAD3 -> SMAD4
  Calcium cation -> PRKCA group (PRKCA, PRKCB, PRKCD, PRKCE, PRKCZ)
  PRKCA group -> MAPK1/MAPK3; MAPK14 group (MAPK14, MAPK13, MAPK12, MAPK11); MAPK9/MAPK10/MAPK8 (phosphorylation, indirect effect)
  PRKCA group -> CYBB/NOX4 (indirect effect)
  MAPK14 group -> JUN; RELA/NFKB1 (indirect effect)
  MAPK14 group -> SMAD2/SMAD3 (phosphorylation, indirect effect)
  JUN => TGFB1; AGER; VEGFA/VEGFD/VEGFC; 101422028 [CCL2]/101422470 [CCL2]; SERPINE1; SELE; VCAM1; ICAM1; MMP2; IL1A/IL1B; IL6/101429481 [IL6]; CXCL8; TNF; F3; EDN1; THBD
  RELA/NFKB1 => AGER; VEGFA/VEGFD/VEGFC; 101422028 [CCL2]/101422470 [CCL2]; SERPINE1; SELE; VCAM1; ICAM1; MMP2; IL1A/IL1B; IL6/101429481 [IL6]; CXCL8; TNF; F3; EDN1; THBD
  MAPK1/MAPK3 -> JUN; RELA/NFKB1 (indirect effect)
  MAPK1/MAPK3 -> SMAD2/SMAD3 (phosphorylation, indirect effect)
  MAPK9/MAPK10/MAPK8 -> JUN; RELA/NFKB1 (indirect effect)
  [Protein]-N(epsilon)-(carboxymethyl)lysine/[Protein]-N(epsilon)-(carboxyethyl)lysine/[Protein]-pyrraline -> AGER
  AGER -> CYBB/NOX4; DIAPH1
  AGER -> PLCD1 group (PLCD1, PLCD3, PLCB1, PLCB4, PLCB3, PLCB2, PLCG1, PLCG2, PLCE1); PIK3CA group (PIK3CA, PIK3CD, PIK3CB, PIK3R3, PIK3R1, PIK3R2) (indirect effect)
  AGER -> JAK2 (phosphorylation)
  PLCD1 group -> Diacylglycerol; D-myo-Inositol 1,4,5-trisphosphate
  Diacylglycerol -> PRKCA group
  DIAPH1 -> RAC1/CDC42 (indirect effect)
  RAC1/CDC42 -> MAPK9/MAPK10/MAPK8; MAPK14 group (indirect effect)
  PIK3CA group -> AKT2/AKT3/AKT1; CASP3 (indirect effect)
  AKT2/AKT3/AKT1 -> RELA/NFKB1 (indirect effect)
  JAK2 -> STAT3; STAT1/STAT3; STAT5A/STAT5B (phosphorylation)
  STAT3 => PIM1; NFATC1
  PIM1 -> NFATC1 (indirect effect)
  STAT5A/STAT5B => CCND1
  STAT1/STAT3 => COL1A2/COL1A1
  HRAS group (HRAS, KRAS, NRAS, 101414240 [NRAS]) -> MAPK1/MAPK3; MAPK14 group (indirect effect)
  N-Acylsphingosine -> MAPK9/MAPK10/MAPK8; MAPK14 group (indirect effect)
  MAPK14 group -> FOXO1/105745292 [FOXO1]; BAX (indirect effect)
  MAPK14 group -| BCL2 (indirect effect)
  BAX -> CASP3 (indirect effect)
  BCL2 -> CASP3 (indirect effect)
  MAPK9/MAPK10/MAPK8 -> FOXO1/105745292 [FOXO1]; BAX (indirect effect)
  MAPK9/MAPK10/MAPK8 -| BCL2 (indirect effect)
  NOS3 -> MAPK14 group; MAPK9/MAPK10/MAPK8 (indirect effect)
  AGER -> PRKCB (indirect effect)
  PRKCB -> MAPK9/MAPK10/MAPK8 (indirect effect)
  MAPK9/MAPK10/MAPK8 -> EGR1 (indirect effect)

[Genes]
  TGFB2 (101444912): transforming growth factor beta-2 isoform X1 [K13376]
  TGFB3 (101434549): transforming growth factor beta-3 [K13377]
  TGFB1 (101437737): transforming growth factor beta-1 [K13375]
  TGFBR1 (101411588): TGF-beta receptor type-1 [K04674; EC 2.7.11.30]
  TGFBR2 (101430016): TGF-beta receptor type-2 [K04388; EC 2.7.11.30]
  SMAD2 (101429090): mothers against decapentaplegic homolog 2 [K04500]
  SMAD3 (101447050): mothers against decapentaplegic homolog 3 isoform X2 [K23605]
  SMAD4 (101427870): mothers against decapentaplegic homolog 4 [K04501]
  CDKN1B (101424995): cyclin-dependent kinase inhibitor 1B [K06624]
  FN1 (101432628): LOW QUALITY PROTEIN: fibronectin [K05717]
  COL1A2 (101438244): collagen alpha-2(I) chain [K06236]
  COL1A1 (101432586): LOW QUALITY PROTEIN: collagen alpha-1(I) chain [K06236]
  COL3A1 (101446807): collagen alpha-1(III) chain [K19720]
  COL4A5 (101420624): collagen alpha-5(IV) chain [K06237]
  COL4A6 (101440782): collagen alpha-6(IV) chain [K06237]
  COL4A2 (101436598): LOW QUALITY PROTEIN: collagen alpha-2(IV) chain [K06237]
  COL4A1 (101437013): LOW QUALITY PROTEIN: collagen alpha-1(IV) chain [K06237]
  COL4A4 (101430613): collagen alpha-4(IV) chain [K06237]
  COL4A3 (101431053): collagen alpha-3(IV) chain isoform X2 [K06237]
  AGT (101421064): angiotensinogen [K09821]
  AGTR1 (101437710): type-1 angiotensin II receptor [K04166]
  AGER (101438376): advanced glycosylation end product-specific receptor [K19722]
  CYBB (101435396): cytochrome b-245 heavy chain isoform X3 [K21421; EC 1.-.-.-]
  NOX4 (101436979): NADPH oxidase 4 isoform X1 [K21423; EC 1.6.3.-]
  PLCD1 (101443322): 1-phosphatidylinositol 4,5-bisphosphate phosphodiesterase delta-1 [K05857; EC 3.1.4.11]
  PLCD3 (101419780): 1-phosphatidylinositol 4,5-bisphosphate phosphodiesterase delta-3 isoform X1 [K05857; EC 3.1.4.11]
  PLCB1 (101420315): 1-phosphatidylinositol 4,5-bisphosphate phosphodiesterase beta-1 isoform X1 [K05858; EC 3.1.4.11]
  PLCB4 (101419878): LOW QUALITY PROTEIN: 1-phosphatidylinositol 4,5-bisphosphate phosphodiesterase beta-4 [K05858; EC 3.1.4.11]
  PLCB3 (101413654): 1-phosphatidylinositol 4,5-bisphosphate phosphodiesterase beta-3 isoform X2 [K05858; EC 3.1.4.11]
  PLCB2 (101427179): 1-phosphatidylinositol 4,5-bisphosphate phosphodiesterase beta-2 isoform X2 [K05858; EC 3.1.4.11]
  PLCG1 (101411498): 1-phosphatidylinositol 4,5-bisphosphate phosphodiesterase gamma-1 [K01116; EC 3.1.4.11]
  PLCG2 (101428386): LOW QUALITY PROTEIN: 1-phosphatidylinositol 4,5-bisphosphate phosphodiesterase gamma-2 [K05859; EC 3.1.4.11]
  PLCE1 (101438594): LOW QUALITY PROTEIN: 1-phosphatidylinositol 4,5-bisphosphate phosphodiesterase epsilon-1-like [K05860; EC 3.1.4.11]
  PRKCA (101447838): protein kinase C alpha type isoform X1 [K02677; EC 2.7.11.13]
  PRKCB (101421680): protein kinase C beta type isoform X1 [K19662; EC 2.7.11.13]
  PRKCD (101440758): protein kinase C delta type isoform X1 [K06068; EC 2.7.11.13]
  PRKCE (101447884): protein kinase C epsilon type isoform X1 [K18050; EC 2.7.11.13]
  PRKCZ (101428270): protein kinase C zeta type [K18952; EC 2.7.11.13]
  MAPK1 (101430570): mitogen-activated protein kinase 1 [K04371; EC 2.7.11.24]
  MAPK3 (101435742): mitogen-activated protein kinase 3 [K04371; EC 2.7.11.24]
  JUN (101412001): transcription factor AP-1 [K04448]
  VEGFA (101418722): vascular endothelial growth factor A [K05448]
  VEGFD (101426900): vascular endothelial growth factor D isoform X1 [K05449]
  VEGFC (101420406): vascular endothelial growth factor C isoform X1 [K05449]
  101422028: C-C motif chemokine 2 [K14624]
  101422470: C-C motif chemokine 2 [K14624]
  SERPINE1 (101444311): plasminogen activator inhibitor 1 [K03982]
  SELE (101443096): E-selectin isoform X2 [K06494]
  VCAM1 (101433545): vascular cell adhesion protein 1 isoform X1 [K06527]
  ICAM1 (101427372): intercellular adhesion molecule 1 [K06490]
  MMP2 (101442293): 72 kDa type IV collagenase [K01398; EC 3.4.24.24]
  IL1A (101441434): interleukin-1 alpha isoform X1 [K04383]
  IL1B (101445167): interleukin-1 beta [K04519]
  101429481: interleukin 6 [K05405]
  IL6 (101443963): interleukin-6 [K05405]
  CXCL8 (101441641): interleukin-8 precursor [K10030]
  TNF (101420445): tumor necrosis factor [K03156]
  F3 (101418684): tissue factor [K03901]
  EDN1 (101440391): endothelin-1 [K16366]
  THBD (101429348): thrombomodulin [K03907]
  MAPK14 (101425795): mitogen-activated protein kinase 14 isoform X1 [K04441; EC 2.7.11.24]
  MAPK13 (101426841): mitogen-activated protein kinase 13 isoform X2 [K04441; EC 2.7.11.24]
  MAPK12 (101415496): mitogen-activated protein kinase 12 isoform X2 [K04441; EC 2.7.11.24]
  MAPK11 (101416217): mitogen-activated protein kinase 11 isoform X1 [K04441; EC 2.7.11.24]
  RELA (101417885): transcription factor p65 [K04735]
  NFKB1 (101437556): LOW QUALITY PROTEIN: nuclear factor NF-kappa-B p105 subunit [K02580]
  MAPK9 (101423710): mitogen-activated protein kinase 9 [K04440; EC 2.7.11.24]
  MAPK10 (101416102): mitogen-activated protein kinase 10 isoform X1 [K04440; EC 2.7.11.24]
  MAPK8 (101421932): mitogen-activated protein kinase 8 isoform X1 [K04440; EC 2.7.11.24]
  DIAPH1 (101412724): LOW QUALITY PROTEIN: protein diaphanous homolog 1 [K05740]
  RAC1 (101421086): LOW QUALITY PROTEIN: ras-related C3 botulinum toxin substrate 1 [K04392]
  CDC42 (101421534): cell division control protein 42 homolog isoform X1 [K04393]
  HRAS (101419480): GTPase HRas isoform X1 [K02833]
  KRAS (101412233): GTPase KRas isoform X4 [K07827]
  NRAS (101430817): GTPase NRas [K07828]
  101414240: LOW QUALITY PROTEIN: GTPase NRas-like [K07828]
  PIK3CA (101444276): phosphatidylinositol 4,5-bisphosphate 3-kinase catalytic subunit alpha isoform [K00922; EC 2.7.1.153]
  PIK3CD (101443761): phosphatidylinositol 4,5-bisphosphate 3-kinase catalytic subunit delta isoform isoform X1 [K00922; EC 2.7.1.153]
  PIK3CB (101426945): phosphatidylinositol 4,5-bisphosphate 3-kinase catalytic subunit beta isoform [K00922; EC 2.7.1.153]
  PIK3R3 (101423744): phosphatidylinositol 3-kinase regulatory subunit gamma [K02649]
  PIK3R1 (101435351): phosphatidylinositol 3-kinase regulatory subunit alpha isoform X1 [K02649]
  PIK3R2 (101433347): phosphatidylinositol 3-kinase regulatory subunit beta [K02649]
  AKT2 (101419022): RAC-beta serine/threonine-protein kinase isoform X1 [K04456; EC 2.7.11.1]
  AKT3 (101428799): RAC-gamma serine/threonine-protein kinase isoform X1 [K04456; EC 2.7.11.1]
  AKT1 (101445813): RAC-alpha serine/threonine-protein kinase [K04456; EC 2.7.11.1]
  NOS3 (101433723): LOW QUALITY PROTEIN: nitric oxide synthase, endothelial [K13242; EC 1.14.13.39]
  105745292: LOW QUALITY PROTEIN: forkhead box protein O1-like [K07201]
  FOXO1 (101412377): forkhead box protein O1 [K07201]
  BCL2 (101445333): apoptosis regulator Bcl-2 isoform X1 [K02161]
  BAX (101432154): apoptosis regulator BAX [K02159]
  CASP3 (101441936): caspase-3 isoform X1 [K02187; EC 3.4.22.56]
  JAK2 (101416389): tyrosine-protein kinase JAK2 [K04447; EC 2.7.10.2]
  STAT3 (101444225): signal transducer and activator of transcription 3 isoform X1 [K04692]
  PIM1 (101427066): serine/threonine-protein kinase pim-1 [K04702; EC 2.7.11.1]
  NFATC1 (101427882): LOW QUALITY PROTEIN: nuclear factor of activated T-cells, cytoplasmic 1 [K04446]
  STAT1 (101436399): signal transducer and activator of transcription 1-alpha/beta [K11220]
  STAT5A (101443775): signal transducer and activator of transcription 5A isoform X2 [K11223]
  STAT5B (101419007): signal transducer and activator of transcription 5B [K11224]
  CCND1 (101420648): G1/S-specific cyclin-D1 [K04503]
  CDK4 (101416305): cyclin-dependent kinase 4 [K02089; EC 2.7.11.22]
  EGR1 (101445532): early growth response protein 1 [K09203]

[Compounds on the reference map, across all species]
D-Glucose; Calcium cation; Diacylglycerol; N-Acylsphingosine; D-myo-Inositol 1,4,5-trisphosphate; [Protein]-N(epsilon)-(carboxymethyl)lysine; [Protein]-N(epsilon)-(carboxyethyl)lysine; [Protein]-pyrraline; [Protein]-pentosidine

[Related pathways]
  MAPK signaling pathway; Calcium signaling pathway; Cell cycle; PI3K-Akt signaling pathway; TGF-beta signaling pathway; Renin-angiotensin system; JAK-STAT signaling pathway
